One subsystem of Gemmobacter-aquarius (paromita98/RECONSTRUCTION-OF-GENOME-SCALE-METABOLIC-MODEL), a genome-scale metabolic model of Paragemmobacter aquarius: 9 reactions and 3 genes.

- H2O + L-Arginine -> Urea + Ornithine in the cytosol. L-Arginine amidinohydrolase (EC 3.5.3.1), encoded by NZ_CP028918_1_1945066_1945980.
- 2-Oxoglutarate + Ornithine <-> L-Glutamate + L-Glutamate5-semialdehyde in the cytosol. L-Ornithine:2-oxo-acid aminotransferase (EC 2.6.1.13), encoded by NZ_CP028918_1_2462265_2463521.
- L-Glutamate5-semialdehyde -> H2O + H+ + 1-Pyrroline-5-carboxylate in the cytosol. L-glutamate 5-semialdehyde dehydratase (spontaneous), no gene assigned.
- 2 H+ + NADH + 1-Pyrroline-5-carboxylate -> NAD + L-Proline in the cytosol. L-Proline:NAD+ 5-oxidoreductase (EC 1.5.1.2), no gene assigned.
- L-Proline + Ubiquinone-8 -> H+ + 1-Pyrroline-5-carboxylate + Ubiquinol-8 in the cytosol. proline oxidase (EC 1.5.5.2), encoded by NZ_CP028918_1_2481085_2477912.
- 2 H+ + NADPH + 1-Pyrroline-5-carboxylate -> NADP + L-Proline in the cytosol. L-Proline:NADP+ 5-oxidoreductase (EC 1.5.1.2), no gene assigned.
- 2-Oxoglutarate + Ornithine -> H2O + H+ + L-Glutamate + 3,4-Dihydro-2H-Pyrrole-2-carboxylate in the cytosol. L-ornithine:2-oxoglutarate aminotransferase (EC 2.6.1.13), encoded by NZ_CP028918_1_2462265_2463521.
- NAD + trans-4-Hydroxy-L-proline -> 2 H+ + NADH + 3-Hydroxy-L-1-pyrroline-5-carboxylate in the cytosol. trans-4-Hydroxy-L-proline:NAD+ 5-oxidoreductase (EC 1.5.1.2), no gene assigned.
- NADP + trans-4-Hydroxy-L-proline -> 2 H+ + NADPH + 3-Hydroxy-L-1-pyrroline-5-carboxylate in the cytosol. trans-4-Hydroxy-L-proline:NADP+ 5-oxidoreductase (EC 1.5.1.2), no gene assigned.

Genes: NZ_CP028918_1_1945066_1945980, NZ_CP028918_1_2462265_2463521, NZ_CP028918_1_2481085_2477912

Subsystem: L-arginine degradation VI (arginase 2 pathway)